2792979.8 (emmamglass/bacterialvaginosis_interactions): Nicotinate and nicotinamide metabolism
Organism: Gardnerella swidsinskii
12 reactions and 14 genes.
The model file names no subsystems; reactions are grouped by the subsystem or pathway that their identifiers have in BiGG, VMH, KEGG or MetaCyc, so a group may be only a fragment of its pathway.
The model names genes by KEGG entries, such as gva:HMPREF0424_0680. These are probably homologs, not this organism's own genes.

1. Rxnbwi-19.X (rxn38696_c), EC 2.7.1.23
   ATP + NAD <=> NADP + ADP + H+  (cytosol)
   Genes: gva:HMPREF0424_0680

2. NAD diphosphatase (rxn38181_c), EC 3.6.1.22, 3.6.1.9
   H2O + NAD => AMP + 2 H+ + Nicotinamide ribonucleotide  (cytosol)
   Genes: poc:NCTC13071_01717

3. Atp:Nicotinamide-Nucleotide Adenylyltransferase, Nucleus (rxn35311_c), EC 2.7.7.1, 2.7.7.18
   Nicotinamide ribonucleotide + ATP <=> NAD + PPi  (cytosol)
   Genes: mul:MUL_3692 or gva:HMPREF0424_1016

4. Nicotinamide-D-ribonucleotide amidohydrolase (rxn01669_c), EC 3.5.1.42
   H2O + Nicotinamide ribonucleotide <=> NH3 + Nicotinate ribonucleotide  (cytosol)
   Genes: gva:HMPREF0424_1022

5. Nicotinate Phosphoribosyltransferase (rxn31946_c), EC 2.4.2.11
   Nicotinate ribonucleotide + PPi <=> Niacin + PRPP  (cytosol)
   Genes: aaxa:NCTC10138_01451 or gva:HMPREF0424_0330

6. Nicotinamidase (rxn38280_c), EC 3.5.1.19, 3.5.1.4
   H2O + Nicotinamide <=> NH3 + Niacin  (cytosol)
   Genes: tch:CHITON_0757 or tep:TepRe1_1603

7. Atp:Nicotinamide-Nucleotide Adenylyltransferase, Nucleus (rxn35310_c), EC 2.7.7.1, 2.7.7.18
   ATP + Nicotinate ribonucleotide => PPi + Deamido-NAD  (cytosol)
   Genes: mul:MUL_3692 or gva:HMPREF0424_1016

8. Nad(+) Synthase (Glutamine-Hydrolysing) (rxn33083_c), EC 6.3.5.1
   Deamido-NAD + H2O + ATP + L-Glutamine => NAD + PPi + AMP + L-Glutamate + 2 H+  (cytosol)
   Genes: gva:HMPREF0424_0887

9. Deamino-NAD+ nucleotidohydrolase (rxn02154_c), EC 3.6.1.22, 3.6.1.9
   H2O + Deamido-NAD <=> AMP + 2 H+ + Nicotinate ribonucleotide  (cytosol)
   Genes: poc:NCTC13071_01717

10. Nicotinate D-ribonucleotide phosphohydrolase (rxn02400_c), EC 3.1.3.5
   H2O + Nicotinate ribonucleotide => Nicotinate D-ribonucleoside + Phosphate  (cytosol)
   Genes: bana:BARAN1_0251

11. Nicotinamide ribonucleotide phosphohydrolase (rxn30860_c), EC 3.1.3.5
   H2O + Nicotinamide ribonucleotide <=> Phosphate + N-Ribosylnicotinamide  (cytosol)
   Genes: bana:BARAN1_0251

12. N-ribosylnicotinamide ribohydrolase (rxn15165_c), EC 3.2.2.-, 3.2.2.1
   H2O + N-Ribosylnicotinamide => H+ + Nicotinamide + beta-D-Ribofuranose  (cytosol)
   Genes: gva:HMPREF0424_0319 or gva:HMPREF0424_1044 or gva:HMPREF0424_0577

Genes: gva:HMPREF0424_0319, gva:HMPREF0424_1044, gva:HMPREF0424_0577, gva:HMPREF0424_0887, gva:HMPREF0424_0680, aaxa:NCTC10138_01451, gva:HMPREF0424_0330, mul:MUL_3692, gva:HMPREF0424_1016, poc:NCTC13071_01717, tch:CHITON_0757, tep:TepRe1_1603, gva:HMPREF0424_1022, bana:BARAN1_0251